Organism: Liparis tanakae. Proteins placed by automatic annotation (unreviewed entries).

Member: hexokinase (EC 2.7.1.1); glucokinase (EC 2.7.1.2). Genes: GCK (EYF80_049350, A0A4Z2FJM3), Hkdc1_1 (EYF80_037150, A0A4Z2GH60), HK1_3 (EYF80_037153, A0A4Z2GIG5), HK2_0 (EYF80_033561, A0A4Z2GSU7), HK2_2 (EYF80_033559, A0A4Z2GTW1)
  D-glucose + ATP = D-glucose 6-phosphate + ADP + H(+) [RHEA:17825]
  a D-hexose + ATP = a D-hexose 6-phosphate + ADP + H(+) [RHEA:22740]
Member: hexokinase (EC 2.7.1.1); glucokinase (EC 2.7.1.2). Genes: Hkdc1_0 (EYF80_037151, A0A4Z2GHG8), HK2_1 (EYF80_012131, A0A4Z2III9)
  D-glucose + ATP = D-glucose 6-phosphate + ADP + H(+) [RHEA:17825]
  a D-hexose + ATP = a D-hexose 6-phosphate + ADP + H(+) [RHEA:22740]
  D-fructose + ATP = D-fructose 6-phosphate + ADP + H(+) [RHEA:16125]

Pathway: hexose metabolism (carbohydrate metabolism) in Liparis tanakae.
